Tricarboxylic acid cycle in Companilactobacillus alimentarius DSM 20249

Class: Carbohydrate metabolism. Proteins placed by automatic annotation (unreviewed entries).

Sub-pathway: (S)-malate from fumarate
Step 1 of 1: fumarate hydratase (EC 4.2.1.2). Genes: fumC (LA20249_10740, A0A2K9HPY9)
  (S)-malate = fumarate + H2O [RHEA:12460]
